Carnitine biosynthesis in Neophocaena asiaeorientalis asiaeorientalis

Class: Amine and polyamine biosynthesis. Proteins placed by automatic annotation (unreviewed entries).

Member: trimethyllysine dioxygenase (EC 1.14.11.8). Genes: TMLHE (A0A341CZ65)
  N(6),N(6),N(6)-trimethyl-L-lysine + 2-oxoglutarate + O2 = (3S)-3-hydroxy-N(6),N(6),N(6)-trimethyl-L-lysine + succinate + CO2 [RHEA:14181]
Member: gamma-butyrobetaine dioxygenase (EC 1.14.11.1). Genes: BBOX1 (A0A341D0G8)
  4-(trimethylamino)butanoate + 2-oxoglutarate + O2 = carnitine + succinate + CO2 [RHEA:24028]
